Organism: Coffea canephora
Source: MapMan bin assignment (PLAZA 5.0)

Genes assigned to this bin (3):
- Cc01_g05720
- Cc08_g11880
- Cc11_g04870

MapMan bin: Protein homeostasis > ubiquitin-proteasome system > ubiquitin-fold protein deconjugation > RUB deconjugation > deneddylase activities > hydrolase (UCH3)
Identifier: 19.2.3.3.2.2
Parent bin: Protein homeostasis > ubiquitin-proteasome system > ubiquitin-fold protein deconjugation > RUB deconjugation > deneddylase activities
